Taurine and hypotaurine metabolism - Schizosaccharomyces osmophilus (fission yeast)
KEGG pathway som00430
Organism: Schizosaccharomyces osmophilus (fission yeast) (Eukaryotes > Fungi > Ascomycetes > Schizosaccharomycetes)
Derived from the reference map by orthology, which does not show that the pathway is active here.
Only part of this genome's gene assignments is listed here.
Class: Metabolism > Metabolism of other amino acids

[Reactions]
* L-Glutamate => 2-Oxoglutarate. L-Glutamate + NAD+ + H2O <=> 2-Oxoglutarate + Ammonia + NADH + H+ (R00243, EC 1.4.1.2). Catalysed by glutamate dehydrogenase: gdh2 (SOMG_00733).
* Taurine => 5-L-Glutamyl-taurine. (5-L-Glutamyl)-peptide + Taurine <=> Peptide + 5-L-Glutamyl-taurine (R01687, EC 2.3.2.2). Catalysed by gamma-glutamyltranspeptidase / glutathione hydrolase / leukotriene-C4 hydrolase: ggt1 (SOMG_00391), ggt2 (SOMG_01866).
